One subsystem of Paraburkholderia_fungorum_MAG_07_testmultiplegenomes (TheMEMOLab/SalmonMicrobialGenomeAtlas_SMGA), a genome-scale metabolic model of Paraburkholderia fungorum: 18 reactions and 18 genes.

1. L-aspartate oxidase, EC 1.4.3.16, 1.4.3.2
   L-aspartate + Water + O2 → Hydrogen peroxide + Ammonium + Oxaloacetate  (cytosol)
   Genes: Paraburkholderia_fungorum_MAG_07__testmultiplegenomes.RAST.CDS.7048

2. L-aspartate oxidase, EC 1.5.99
   L-aspartate + Fumarate → proton + Iminoaspartate + Succinate  (cytosol)

3. quinolinate synthase, EC 2.5.1.72
   Dihydroxyacetone phosphate + Iminoaspartate → 2 Water + hydrogenphosphate + quinolinate(2-)  (cytosol)
   Genes: Paraburkholderia_fungorum_MAG_07__testmultiplegenomes.RAST.CDS.7046

4. Nicotinate-Nucleotide Diphosphorylase (Carboxylating), EC 2.4.2.19
   2 proton + 5-Phospho-alpha-D-ribose 1-diphosphate + quinolinate(2-) → Carbon dioxide + Nicotinate D-ribonucleotide + Diphosphate  (cytosol)
   Genes: Paraburkholderia_fungorum_MAG_07__testmultiplegenomes.RAST.CDS.7047

5. Nicotinate-Nucleotide Adenylyltransferase, EC 2.7.7.1, 2.7.7.18
   ATP + proton + Nicotinate D-ribonucleotide → Deamino-NAD+ + Diphosphate  (cytosol)
   Genes: Paraburkholderia_fungorum_MAG_07__testmultiplegenomes.RAST.CDS.8215

6. NAD synthase (nh3), EC 6.3.1.5, 6.3.5.1
   ATP + Deamino-NAD+ + Ammonium → AMP + proton + Nicotinamide adenine dinucleotide + Diphosphate  (cytosol)
   Genes: Paraburkholderia_fungorum_MAG_07__testmultiplegenomes.RAST.CDS.3709 or Paraburkholderia_fungorum_MAG_07__testmultiplegenomes.RAST.CDS.611

7. Nicotinate-nucleotide dimethylbenzimidazole phosphoribosyltransferase, EC 2.4.2.21
   5,6-Dimethylbenzimidazole + Nicotinate D-ribonucleotide → N1-(5-Phospho-alpha-D-ribosyl)-5,6-dimethylbenzimidazole + proton + Nicotinate  (cytosol)
   Genes: Paraburkholderia_fungorum_MAG_07__testmultiplegenomes.RAST.CDS.8898

8. nicotinic acid mononucleotide pyrophosphorylase, EC 6.3.4.21
   ATP + Water + Nicotinate + 5-Phospho-alpha-D-ribose 1-diphosphate → ADP + Nicotinate D-ribonucleotide + hydrogenphosphate + Diphosphate  (cytosol)
   Genes: Paraburkholderia_fungorum_MAG_07__testmultiplegenomes.RAST.CDS.6730

9. Nicotinate D-Ribonucleotide Phosphohydrolase, EC 3.1.3.-, 3.1.3.5
   Water + Nicotinate D-ribonucleotide → Nicotinate D-ribonucleoside + hydrogenphosphate  (cytosol)
   Genes: Paraburkholderia_fungorum_MAG_07__testmultiplegenomes.RAST.CDS.8028 or Paraburkholderia_fungorum_MAG_07__testmultiplegenomes.RAST.CDS.4912 or Paraburkholderia_fungorum_MAG_07__testmultiplegenomes.RAST.CDS.6641

10. Nicotinamide-D-Ribonucleotide Amidohydrolase
   Water + NMN ⇌ Ammonium + Nicotinate D-ribonucleotide  (cytosol)
   Genes: Paraburkholderia_fungorum_MAG_07__testmultiplegenomes.RAST.CDS.6295

11. NAPRTase, EC 2.4.2.11
   proton + Nicotinate + 5-Phospho-alpha-D-ribose 1-diphosphate → Nicotinate D-ribonucleotide + Diphosphate  (cytosol)
   Genes: Paraburkholderia_fungorum_MAG_07__testmultiplegenomes.RAST.CDS.6730

12. L-aspartate oxidase, EC 1.4.3.16
   L-aspartate + O2 → Hydrogen peroxide + proton + Iminoaspartate  (cytosol)
   Genes: Paraburkholderia_fungorum_MAG_07__testmultiplegenomes.RAST.CDS.7048

13. NAD Kinase, EC 2.7.1.23
   ATP + Nicotinamide adenine dinucleotide → ADP + proton + Nicotinamide adenine dinucleotide phosphate  (cytosol)
   Genes: Paraburkholderia_fungorum_MAG_07__testmultiplegenomes.RAST.CDS.5938

14. NAD kinase (dTTP), EC 2.7.1.23
   dTTP + Nicotinamide adenine dinucleotide → dTDP + proton + Nicotinamide adenine dinucleotide phosphate  (cytosol)
   Genes: Paraburkholderia_fungorum_MAG_07__testmultiplegenomes.RAST.CDS.5938

15. Nicotinamide Ribotide (NMN) Synthetase, EC 2.4.2.12
   proton + Nicotinamide + 5-Phospho-alpha-D-ribose 1-diphosphate → NMN + Diphosphate  (cytosol)
   Genes: Paraburkholderia_fungorum_MAG_07__testmultiplegenomes.RAST.CDS.4829

16. nicotinamide-nucleotide adenylyltransferase, EC 2.7.7.1, 2.7.7.18
   ATP + proton + NMN → Nicotinamide adenine dinucleotide + Diphosphate  (cytosol)
   Genes: Paraburkholderia_fungorum_MAG_07__testmultiplegenomes.RAST.CDS.8215

17. NAD(P) transhydrogenase (B-specific)
   Nicotinamide adenine dinucleotide + Nicotinamide adenine dinucleotide phosphate - reduced ⇌ Nicotinamide adenine dinucleotide - reduced + Nicotinamide adenine dinucleotide phosphate  (cytosol)
   Genes: Paraburkholderia_fungorum_MAG_07__testmultiplegenomes.RAST.CDS.5984 or Paraburkholderia_fungorum_MAG_07__testmultiplegenomes.RAST.CDS.5985 or (Paraburkholderia_fungorum_MAG_07__testmultiplegenomes.RAST.CDS.5983 or Paraburkholderia_fungorum_MAG_07__testmultiplegenomes.RAST.CDS.8478)

18. NAD(P) transhydrogenase, EC 1.6.1.1
   2 proton [extracellular space] + Nicotinamide adenine dinucleotide - reduced [cytosol] + Nicotinamide adenine dinucleotide phosphate [cytosol] → 2 proton [cytosol] + Nicotinamide adenine dinucleotide [cytosol] + Nicotinamide adenine dinucleotide phosphate - reduced [cytosol]
   Genes: Paraburkholderia_fungorum_MAG_07__testmultiplegenomes.RAST.CDS.5984 or (Paraburkholderia_fungorum_MAG_07__testmultiplegenomes.RAST.CDS.5983 or Paraburkholderia_fungorum_MAG_07__testmultiplegenomes.RAST.CDS.8478) or Paraburkholderia_fungorum_MAG_07__testmultiplegenomes.RAST.CDS.5985

Subsystem: NAD metabolism